Polypeptide chain elongation in Nocardioides szechwanensis

Class: Protein biosynthesis. Proteins placed by automatic annotation (unreviewed entries).

Other members. Genes: efp (SAMN05192576_3337, A0A1H0GTH0)
